taurine biosynthesis I in Ectocarpus subulatus
Subsystem of phaeogem Ectocarpus subulatus, a genome-scale metabolic model of Ectocarpus subulatus. It holds 3 reactions and 4 genes.

- dioxygen + L-cysteine → H+ + 3-sulfino-L-alanine in the cytosol. cysteine dioxygenase, encoded by (EsuBft33_34) or (EsuBft74_3) or (EsuBft74_2) or (EsuBft74_4).
- 3-sulfino-L-alanine + H2O + NAD+ → L-cysteate + NADH + H+ in the cytosol. rxn01758, no gene assigned.
- hypotaurine + H2O + NAD+ → taurine + NADH + H+ in the cytosol. hypotaurine:NAD+ oxidoreductase, no gene assigned.